Glutathione metabolism - Candidatus Izimoplasma sp. HR1
KEGG pathway mbj00480
Organism: Candidatus Izimoplasma sp. HR1 (Prokaryotes > Bacteria > Mycoplasmatota > Izemoplasma)
Projected from a reference pathway through KEGG orthologs, so not all of it need apply to this organism.
Class: Metabolism > Metabolism of other amino acids

[Reactions]
* Glutathione => Glutathione disulfide. Hydrogen peroxide + 2 Glutathione <=> Glutathione disulfide + 2 H2O (R00274, EC 1.11.1.9). Catalysed by glutathione peroxidase: gpx1 (KQ51_00714).
* Glutathione => Cys-Gly + L-Glutamate. Glutathione + H2O <=> Cys-Gly + L-Glutamate (R00494, EC 3.4.19.13). Catalysed by gamma-glutamyltranspeptidase / glutathione hydrolase: ywrD (KQ51_01487).
* Cys-Gly => Glycine + L-Cysteine. Cys-Gly + H2O <=> L-Cysteine + Glycine (R00899, EC 3.4.11.1). Catalysed by leucyl aminopeptidase: pepA_1 (KQ51_00383).
* Glutathione + L-Amino acid => (5-L-Glutamyl)-L-amino acid + Cys-Gly. Glutathione + L-Amino acid <=> Cys-Gly + (5-L-Glutamyl)-L-amino acid (R01262, EC 2.3.2.2). Catalysed by gamma-glutamyltranspeptidase / glutathione hydrolase: ywrD.
* R-S-Glutathione => R-S-Cysteinylglycine + L-Glutamate. R-S-Glutathione + H2O <=> R-S-Cysteinylglycine + L-Glutamate (R03916, EC 2.3.2.2). Catalysed by gamma-glutamyltranspeptidase / glutathione hydrolase: ywrD.
* R-S-Cysteinylglycine => S-Substituted L-cysteine + Glycine. R-S-Cysteinylglycine + H2O <=> S-Substituted L-cysteine + Glycine (R04951, EC 3.4.11.1). Catalysed by leucyl aminopeptidase: pepA_1.
